UMP biosynthesis via de novo pathway in Atta cephalotes

Class: Pyrimidine metabolism. Proteins placed by automatic annotation (unreviewed entries).

Sub-pathway: (S)-dihydroorotate from bicarbonate
Step 2 of 3: aspartate carbamoyltransferase (EC 2.1.3.2); carbamoyl-phosphate synthase (glutamine-hydrolyzing) (EC 6.3.5.5); dihydroorotase (EC 3.5.2.3); carbamoyl-phosphate synthase (ammonia) (EC 6.3.4.16); glutaminase (EC 3.5.1.2). Genes: 105618642 (A0A158NDF4)
  carbamoyl phosphate + L-aspartate = N-carbamoyl-L-aspartate + phosphate + H(+) [RHEA:20013]
  hydrogencarbonate + L-glutamine + 2 ATP + H2O = carbamoyl phosphate + L-glutamate + 2 ADP + phosphate + 2 H(+) [RHEA:18633]
  (S)-dihydroorotate + H2O = N-carbamoyl-L-aspartate + H(+) [RHEA:24296]
  hydrogencarbonate + NH4(+) + 2 ATP = carbamoyl phosphate + 2 ADP + phosphate + 2 H(+) [RHEA:18029]
  L-glutamine + H2O = L-glutamate + NH4(+) [RHEA:15889]

Sub-pathway: orotate from (S)-dihydroorotate (quinone route)
Step 1 of 1: dihydroorotate dehydrogenase (quinone) (EC 1.3.5.2). Genes: 105625693 (A0A158NY02)
  (S)-dihydroorotate + a quinone = orotate + a quinol [RHEA:30187]

Not placed at a step:
Member: dihydropyrimidine dehydrogenase (NADP(+)) (EC 1.3.1.2). Genes: 105622942 (A0A158NQD2)
  5,6-dihydrouracil + NADP(+) = uracil + NADPH + H(+) [RHEA:18093]
Other members. Genes: 105620030 (A0A158NHC2)
